Pathway: Glyoxylate and dicarboxylate metabolism - Sinirhodobacter sp. HNIBRBA609
KEGG pathway sinr00630
Organism: Sinirhodobacter sp. HNIBRBA609 (Prokaryotes > Bacteria > Alphaproteobacteria > Paenirhodobacter)
Genes are placed on KEGG's reference pathway by orthology. The organism may not use every step.
Class: Metabolism > Carbohydrate metabolism

Ethylmalonyl pathway (module M00373, complete in this genome)
1) Acetyl-CoA => Acetoacetyl-CoA. 2 Acetyl-CoA <=> CoA + Acetoacetyl-CoA (R00238, EC 2.3.1.9). Catalysed by acetyl-CoA C-acetyltransferase: O5O51_01660, O5O51_12295, O5O51_13495, O5O51_14600.
2) Acetoacetyl-CoA => (R)-3-Hydroxybutanoyl-CoA. (R)-3-Hydroxybutanoyl-CoA + NADP+ <=> Acetoacetyl-CoA + NADPH + H+ (R01977, EC 1.1.1.36). Catalysed by acetoacetyl-CoA reductase: phbB (O5O51_01655).
3) (R)-3-Hydroxybutanoyl-CoA => Crotonoyl-CoA. (R)-3-Hydroxybutanoyl-CoA <=> Crotonoyl-CoA + H2O (R03027, EC 4.2.1.55). Catalysed by 3-hydroxybutyryl-CoA dehydratase: O5O51_09565.
4) Crotonoyl-CoA => (2S)-Ethylmalonyl-CoA. (2S)-Ethylmalonyl-CoA + NADP+ <=> Crotonoyl-CoA + CO2 + NADPH + H+ (R09291, EC 1.3.1.85). Catalysed by crotonyl-CoA carboxylase/reductase: ccrA (O5O51_13235).
5) (2S)-Ethylmalonyl-CoA <=> (2R)-Ethylmalonyl-CoA (R09979, EC 5.1.99.1). Catalysed by methylmalonyl-CoA/ethylmalonyl-CoA epimerase: mce (O5O51_12095).
6) (2R)-Ethylmalonyl-CoA <=> (2S)-Methylsuccinyl-CoA (R09292, EC 5.4.99.63). Catalysed by ethylmalonyl-CoA mutase: O5O51_13230.
7) (2S)-Methylsuccinyl-CoA => 2-Methylfumaryl-CoA. (2S)-Methylsuccinyl-CoA + Electron-transferring flavoprotein <=> 2-Methylfumaryl-CoA + Reduced electron-transferring flavoprotein (R09293, EC 1.3.8.12). Catalysed by (2S)-methylsuccinyl-CoA dehydrogenase: O5O51_02550.
8) 2-Methylfumaryl-CoA => L-erythro-3-Methylmalyl-CoA. L-erythro-3-Methylmalyl-CoA <=> 2-Methylfumaryl-CoA + H2O (R05076, EC 4.2.1.148). Catalysed by 2-methylfumaryl-CoA hydratase: O5O51_12640.
9) L-erythro-3-Methylmalyl-CoA => Propanoyl-CoA + Glyoxylate. Propanoyl-CoA + Glyoxylate <=> L-erythro-3-Methylmalyl-CoA (R00934, EC 4.1.3.24). Catalysed by malyl-CoA/(S)-citramalyl-CoA lyase: O5O51_01720.
10) Glyoxylate <=> L-Malyl-CoA. L-Malyl-CoA <=> Acetyl-CoA + Glyoxylate (R00473, EC 4.1.3.24). Catalysed by malyl-CoA/(S)-citramalyl-CoA lyase: O5O51_01720.
11) L-Malyl-CoA => (S)-Malate. L-Malyl-CoA + H2O <=> (S)-Malate + CoA (R10612, EC 3.1.2.30). Catalysed by (3S)-malyl-CoA thioesterase: O5O51_12655.
12) From the product of step 9: Propanoyl-CoA => (S)-Methylmalonyl-CoA. ATP + Propanoyl-CoA + HCO3- <=> ADP + Orthophosphate + (S)-Methylmalonyl-CoA (R01859, EC 6.4.1.3). Catalysed by propionyl-CoA carboxylase alpha subunit: O5O51_05920; propionyl-CoA carboxylase beta subunit: O5O51_05890.
13) (S)-Methylmalonyl-CoA => (R)-Methylmalonyl-CoA. (R)-Methylmalonyl-CoA <=> (S)-Methylmalonyl-CoA (R02765, EC 5.1.99.1). Catalysed by methylmalonyl-CoA/ethylmalonyl-CoA epimerase: mce.
14) (R)-Methylmalonyl-CoA <=> Succinyl-CoA (R00833, EC 5.4.99.2). Catalysed by methylmalonyl-CoA mutase: scpA (O5O51_05935).

Photorespiration (module M00532, partly present)
1) D-Ribulose 1,5-bisphosphate => 2-Phosphoglycolate + 3-Phospho-D-glycerate. D-Ribulose 1,5-bisphosphate + Oxygen <=> 3-Phospho-D-glycerate + 2-Phosphoglycolate (R03140, EC 4.1.1.39). Catalysed by ribulose-bisphosphate carboxylase large chain: O5O51_05425; ribulose-bisphosphate carboxylase small chain: O5O51_05430.
2) 2-Phosphoglycolate => Glycolate. 2-Phosphoglycolate + H2O <=> Glycolate + Orthophosphate (R01334, EC 3.1.3.18). Catalysed by phosphoglycolate phosphatase: O5O51_02930, O5O51_03755, gph (O5O51_07660), O5O51_09350.
3) Glycolate + Oxygen <=> Glyoxylate + Hydrogen peroxide (R00475, EC 1.1.3.15). Catalysed by glycolate dehydrogenase FAD-linked subunit: O5O51_02180; glycolate dehydrogenase FAD-binding subunit: O5O51_02185; glycolate dehydrogenase iron-sulfur subunit: glcF (O5O51_02190).
4) Hydrogen peroxide => Oxygen. Reaction R00009. No gene is listed for this step.
5) From the product of step 3: Glyoxylate + L-Glutamate => 2-Oxoglutarate + Glycine. Glycine + 2-Oxoglutarate <=> Glyoxylate + L-Glutamate (R00372, EC 2.6.1.44). Catalysed by alanine-glyoxylate transaminase / serine-glyoxylate transaminase / serine-pyruvate transaminase: O5O51_01915.
Alternative to step 5: Glyoxylate => Glycine. L-Alanine + Glyoxylate <=> Pyruvate + Glycine (R00369, EC 2.6.1.44). Catalysed by alanine-glyoxylate transaminase / serine-glyoxylate transaminase / serine-pyruvate transaminase: O5O51_01915.
6) Glycine => L-Serine. 5,10-Methylenetetrahydrofolate + Glycine + H2O <=> Tetrahydrofolate + L-Serine (R00945, EC 2.1.2.1). Catalysed by glycine hydroxymethyltransferase: O5O51_12370.
7) L-Serine + Glyoxylate <=> Hydroxypyruvate + Glycine (R00588, EC 2.6.1.45). Catalysed by alanine-glyoxylate transaminase / serine-glyoxylate transaminase / serine-pyruvate transaminase: O5O51_01915.
8) Hydroxypyruvate => D-Glycerate. D-Glycerate + NAD+ <=> Hydroxypyruvate + NADH + H+ (R01388, EC 1.1.1.26, 1.1.1.81). Catalysed by glyoxylate reductase: O5O51_12160; glyoxylate/hydroxypyruvate reductase: O5O51_03185. Alternatively: D-Glycerate + NADP+ <=> Hydroxypyruvate + NADPH + H+ (R01392, EC 1.1.1.79, 1.1.1.81). Catalysed by glyoxylate/hydroxypyruvate reductase: O5O51_03185.
9) D-Glycerate => 3-Phospho-D-glycerate. Reaction R01514. No gene is listed for this step.
10) From the product of step 7: Glycine => Ammonia. Glycine + Tetrahydrofolate + NAD+ <=> 5,10-Methylenetetrahydrofolate + Ammonia + CO2 + NADH + H+ (R01221, EC 1.4.1.27). Catalysed by glycine cleavage system P protein (glycine dehydrogenase): gcvP (O5O51_03265); dihydrolipoyl dehydrogenase: lpdA (O5O51_08965), lpdA (O5O51_12700); glycine cleavage system T protein (aminomethyltransferase): gcvT (O5O51_03255); glycine cleavage system H protein: gcvH (O5O51_03260).

Glyoxylate cycle (module M00012, partly present)
1) Acetyl-CoA + Oxaloacetate <=> Citrate. Citrate + CoA <=> Acetyl-CoA + H2O + Oxaloacetate (R00351, EC 2.3.3.1). Catalysed by citrate synthase: O5O51_06285.
2) Citrate <=> cis-Aconitate. Citrate <=> cis-Aconitate + H2O (R01325, EC 4.2.1.3). Catalysed by aconitate hydratase: acnA (O5O51_08850); aconitate hydratase 2 / 2-methylisocitrate dehydratase: O5O51_08105.
3) cis-Aconitate <=> Isocitrate. Isocitrate <=> cis-Aconitate + H2O (R01900, EC 4.2.1.3). Catalysed by aconitate hydratase: acnA; aconitate hydratase 2 / 2-methylisocitrate dehydratase: O5O51_08105.
4) Isocitrate => Glyoxylate. Reaction R00479. No gene is listed for this step.
5) Acetyl-CoA + Glyoxylate => (S)-Malate. (S)-Malate + CoA <=> Acetyl-CoA + H2O + Glyoxylate (R00472, EC 2.3.3.9). Catalysed by malate synthase: O5O51_09380. Alternatively: Reaction R00473 (O5O51_01720), as in step 10 of module M00373. Then: Reaction R10612 (O5O51_12655), as in step 11 of module M00373.
6) (S)-Malate <=> Oxaloacetate. (S)-Malate + NAD+ <=> Oxaloacetate + NADH + H+ (R00342, EC 1.1.1.37). Catalysed by malate dehydrogenase: mdh (O5O51_12665).

Further reactions
Formate <=> CO2. Formate + NAD+ <=> H+ + CO2 + NADH (R00519, EC 1.17.1.9). Catalysed by formate dehydrogenase major subunit: fdhF (O5O51_01440); formate dehydrogenase iron-sulfur subunit: O5O51_01445; formate dehydrogenase subunit delta: O5O51_01430; formate dehydrogenase subunit gamma: O5O51_01450.
Glycolate <=> Glyoxylate. Glycolate + NADP+ <=> Glyoxylate + NADPH + H+ (R00465, EC 1.1.1.79). Catalysed by glyoxylate/hydroxypyruvate reductase: O5O51_03185.
Glycolate => Glyoxylate. Glycolate + Acceptor <=> Glyoxylate + Reduced acceptor (R00476, EC 1.1.99.14). Catalysed by glycolate dehydrogenase FAD-linked subunit: O5O51_02180; glycolate dehydrogenase FAD-binding subunit: O5O51_02185; glycolate dehydrogenase iron-sulfur subunit: glcF.
Glycolate <=> Glyoxylate. Glycolate + NAD+ <=> Glyoxylate + NADH + H+ (R00717, EC 1.1.1.26). Catalysed by glyoxylate reductase: O5O51_12160.
L-Glutamate => L-Glutamine. ATP + L-Glutamate + Ammonia <=> ADP + Orthophosphate + L-Glutamine (R00253, EC 6.3.1.2). Catalysed by glutamine synthetase: O5O51_00440, O5O51_01365, O5O51_05270, glnA (O5O51_06790), O5O51_10430, O5O51_11285, O5O51_11320.
D-Glycerate => 2-Phospho-D-glycerate. D-Glycerate + ATP <=> 2-Phospho-D-glycerate + ADP (R08572, EC 2.7.1.165). Catalysed by glycerate 2-kinase: O5O51_03870.
Acetate => Acetyl-CoA. ATP + Acetate + CoA <=> AMP + Diphosphate + Acetyl-CoA (R00235, EC 6.2.1.1). Catalysed by acetyl-CoA synthetase: acs (O5O51_03810), O5O51_05470.
4-Hydroxy-2-oxoglutarate <=> Pyruvate + Glyoxylate (R00470, EC 4.1.3.42). Catalysed by 2-dehydro-3-deoxyphosphogluconate aldolase / (4S)-4-hydroxy-2-oxoglutarate aldolase: eda (O5O51_04665).
N-Formylderivatives => Formate. 10-Formyltetrahydrofolate + H2O <=> Formate + Tetrahydrofolate (R00944, EC 3.5.1.10). Catalysed by formyltetrahydrofolate deformylase: purU (O5O51_04330).

Modules complete in this genome
Ethylmalonyl pathway (M00373)
Propanoyl-CoA metabolism, propanoyl-CoA => succinyl-CoA (M00741)
Glycine cleavage system (M00621)
